Fatty acid beta-oxidation in Pseudonocardia cypriaca

Class: Lipid metabolism. Proteins placed by automatic annotation (unreviewed entries).

Member: enoyl-CoA hydratase (EC 4.2.1.17). Genes: FB388_2524 (A0A543GGC0)
  a (3S)-3-hydroxyacyl-CoA = a (2E)-enoyl-CoA + H2O [RHEA:16105]
  a 4-saturated-(3S)-3-hydroxyacyl-CoA = a (3E)-enoyl-CoA + H2O [RHEA:20724]
Member: 3-hydroxyacyl-CoA dehydrogenase (EC 1.1.1.35). Genes: FB388_6270 (A0A543FYV3)
  a (3S)-3-hydroxyacyl-CoA + NAD(+) = a 3-oxoacyl-CoA + NADH + H(+) [RHEA:22432]
